A KEGG organism pathway
Organism: Galleria mellonella (greater wax moth) (Eukaryotes > Animals > Insects > Lepidoptera)
Projected from a reference pathway through KEGG orthologs, so not all of it need apply to this organism.
Only part of this genome's gene assignments is listed here.

## Interactions and regulation (reference wiring, genes placed by orthology)
  128200457 [INS] activates chico.
  128200457 [INS] indirectly activates Ras85D/Ras64B/113520735 [MRAS].
  chico activates Pi3K92E/Pi3K21B.
  Pi3K92E/Pi3K21B activates Phosphatidylinositol-3,4,5-trisphosphate by phosphorylation.
  Phosphatidylinositol-3,4,5-trisphosphate activates Pdk1.
  Pdk1 activates Akt by phosphorylation.
  Akt inhibits the complex of gig + Tsc1 by phosphorylation.
  The complex of gig + Tsc1 inhibits Rheb.
  Rheb activates the complex of raptor + Lst8.
  The complex of raptor + Lst8 activates Tap42 and S6k.
  The complex of raptor + Lst8 inhibits Atg1 by phosphorylation.
  S6k indirectly inhibits chico.
  Tap42 activates mts.
  mts inhibits Atg1 by dephosphorylation.
  Atg1 activates 113517998 [ATG2], Atg17, Atg6 and 113516967 [AMBRA1] by phosphorylation.
  Atg1 activates Atg14.
  Atg1 binds Atg101.
  Atg17 activates Atg16.
  113517998 [ATG2] binds 113514029 [WIPI1_2].
  113514029 [WIPI1_2] activates Atg16.
  113516967 [AMBRA1] activates Atg6 by phosphorylation.
  113516967 [AMBRA1] activates Traf6.
  Traf6 activates Atg1 by ubiquitination.
  Atg6 activates 113509626 [NRBF2] and Pi3K59F.
  113509626 [NRBF2] activates Pi3K59F.
  Pi3K59F activates 1-Phosphatidyl-D-myo-inositol by phosphorylation.
  Atg14 activates 113509626 [NRBF2].
  Atg14 binds Atg6.
  Ras85D/Ras64B/113520735 [MRAS] indirectly activates Pdk1.
  Pten inhibits Phosphatidylinositol-3,4,5-trisphosphate by dephosphorylation.
  Dsor1 activates rl by phosphorylation.
  rl activates the complex of gig + Tsc1 by phosphorylation.
  Rab8/Rab39 binds GDP.
  Rab8/Rab39 binds GTP.
  Rab8/Rab39 activates 113518445 [SQSTM1].
  113519898 [HIF1A] indirectly activates BNIP3.
  BNIP3 inhibits Rheb.
  The complex of RagA-B + RagC-D activates the complex of raptor + Lst8.
  Lkb1 activates AMPKalpha by phosphorylation.
  AMPKalpha activates the complex of gig + Tsc1 by phosphorylation.
  AMPKalpha inhibits raptor by phosphorylation.
  113519372 [CAMKK2] activates AMPKalpha by phosphorylation.
  Tak1 activates AMPKalpha by phosphorylation.
  Itpr inhibits Atg6.
  Tango5 activates Atg6.
  Syx17 activates Atg14.
  Spt20 activates Atg9.
  Uvrag indirectly inhibits Atg14.
  Uvrag activates Atg6.
  Ire1 indirectly activates bsk.
  PEK activates eIF2alpha by phosphorylation.
  Gcn2 activates eIF2alpha by phosphorylation.
  113509083 [HMGB1] activates Atg6.
  Vps15 activates Pi3K59F.
  113515241 [MTMR3_4] inhibits 1-Phosphatidyl-1D-myo-inositol 3-phosphate by dephosphorylation.
  1-Phosphatidyl-1D-myo-inositol 3-phosphate activates 113514029 [WIPI1_2].
  Atg7 activates Atg12 and Atg8/113520366 [MAP1LC].
  Atg12 binds Atg5.
  Atg10 activates Atg12.
  Atg16 binds the complex of Atg5 + Atg12.
  113512084 [RAB33B] activates Atg16.
  The complex of Atg12 + Atg5 + Atg16 activates Atg3.
  The complex of Atg12 + Atg5 + Atg16 indirectly activates Atg8/113520366 [MAP1LC].
  Atg3 activates Atg8/113520366 [MAP1LC].
  Phosphatidylethanolamine binds Atg8/113520366 [MAP1LC].
  Atg8/113520366 [MAP1LC] binds bchs/113518445 [SQSTM1].
  bchs/113518445 [SQSTM1] binds RpL40 group (RpL40, RpS27A, 113510591 [UBB_C], 113510676 [UBB_C]).
  Syx17 binds Snap29.
  Ykt6 binds Snap29.
  Snap29 binds Syx7.
  Atg8/113520366 [MAP1LC] binds 116412758 [EPG5], 113522820 [PLEKHM1], Vps11 group (Vps11, Vps16A, dor, car, Vps39, lt), Bruce and Grasp65.
  116412758 [EPG5] binds Rab7.
  Grasp65 binds 113517673 [LAMP1_2].
  Vps11 group binds Rab7.
  113522820 [PLEKHM1] binds Rab7.

## Genes
  Pi3K59F (113510705): phosphatidylinositol 3-kinase [K00914; EC 2.7.1.137]
  Pi3K92E (113519518): phosphatidylinositol-4,5-bisphosphate 3-kinase catalytic subunit alpha/beta/delta [K00922; EC 2.7.1.153]
  Pten (113515992): phosphatidylinositol-3,4,5-trisphosphate 3-phosphatase and dual-specificity protein phosphatase PTEN [K01110; EC 3.1.3.16, 3.1.3.48, 3.1.3.67]
  CtsB (113510551): cathepsin B [K01363; EC 3.4.22.1]
  113515111: cathepsin B-like [K01363; EC 3.4.22.1]
  Bcp (113509705): cathepsin L [K01365; EC 3.4.22.15]
  CatD (113509730): lysosomal aspartic protease [K01379; EC 3.4.23.5]
  Pi3K21B (113512402): phosphoinositide-3-kinase regulatory subunit alpha/beta/delta [K02649]
  RpL40 (113512323): ubiquitin-60S ribosomal protein L40 [K02927]
  RpS27A (113509795): ubiquitin [K02977]
  Traf6 (113523388): TNF receptor-associated factor 6 [K03175; EC 2.3.2.27]
  eIF2alpha (113511073): translation initiation factor 2 subunit 1 [K03237]
  Dsor1 (113510599): mitogen-activated protein kinase kinase 1 [K04368; EC 2.7.12.2]
  rl (113517601): mitogen-activated protein kinase ERK-A [K04371; EC 2.7.11.24]
  mts (113516279): serine/threonine-protein phosphatase 2A catalytic subunit beta isoform [K04382; EC 3.1.3.16]
  Tak1 (113516018): mitogen-activated protein kinase kinase kinase 7 [K04427; EC 2.7.11.25]
  bsk (113516252): mitogen-activated protein kinase 8/9/10 (c-Jun N-terminal kinase) [K04440; EC 2.7.11.24]
  Akt (113509341): RAC serine/threonine-protein kinase [K04456; EC 2.7.11.1]
  128200457: bombyxin A-1 homolog [K04526]
  S6k (113517641): ribosomal protein S6 kinase beta [K04688; EC 2.7.11.1]
  Itpr (113510486): inositol 1,4,5-trisphosphate receptor [K04958]
  IKKepsilon (113521774): TANK-binding kinase 1 [K05410; EC 2.7.11.10]
  Pdk1 (113521365): 3-phosphoinositide dependent protein kinase-1 [K06276; EC 2.7.11.1]
  113517673: lysosome-associated membrane glycoprotein 1-like [K06528]
  AMPKalpha (113515215): 5'-AMP-activated protein kinase, catalytic alpha subunit [K07198; EC 2.7.11.31]
  raptor (113522384): regulatory associated protein of mTOR [K07204]
  Tsc1 (128200398): tuberous sclerosis 1 [K07206]
  gig (113510445): tuberous sclerosis 2 [K07207]
  Rheb (113511707): Ras homolog enriched in brain [K07208]
  Lkb1 (113511600): serine/threonine-protein kinase 11 [K07298; EC 2.7.11.1]
  113519372: calcium/calmodulin-dependent protein kinase kinase 2 [K07359; EC 2.7.11.17]
  Ras85D (113510731): GTPase KRas [K07827]
  Ras64B (113522213): ras-like protein 2 [K07830]
  113520735: Ras-related protein M-Ras [K07831]
  Rab1 (113519863): ras-related protein Rab-1A [K07874]
  Rab7 (113522588): ras-related protein Rab-7a [K07897; EC 3.6.5.2]
  Rab8 (113519606): ras-related protein Rab-8A [K07901]
  113512084: LOW QUALITY PROTEIN: putative Ras-related protein Rab-33 [K07920]
  Rab39 (113509697): Ras-related protein Rab-39B [K07925]
  Lst8 (113520595): target of rapamycin complex subunit LST8 [K08266]
  113519898: hypoxia-inducible factor 1 alpha [K08268]
  Atg1 (113520788): serine/threonine-protein kinase ULK2 [K08269; EC 2.7.11.1]
  Vps15 (113511033): phosphoinositide-3-kinase, regulatory subunit 4 [K08333; EC 2.7.11.1]
  Atg6 (113523247): beclin [K08334]
  Atg12 (113512579): autophagy protein 12-like [K08336]
  Atg7 (113510864): ubiquitin-like modifier-activating enzyme ATG7 [K08337]
  Atg5 (116413635): autophagy-related protein 5 [K08339]
  Atg8 (113521219): gamma-aminobutyric acid receptor-associated protein [K08341]
  Atg3 (113520049): ubiquitin-like-conjugating enzyme ATG3 [K08343]
  Syx7 (113517241): syntaxin-7 [K08488]
  Syx17 (113515852): syntaxin 17 [K08491]
  Snap29 (113515103): synaptosomal-associated protein 29 [K08509]
  Ykt6 (113512941): synaptobrevin homolog YKT6 [K08516]
  113510591: polyubiquitin-C isoform X1 [K08770]
  113510676: LOW QUALITY PROTEIN: polyubiquitin-C [K08770]
  Ire1 (113513227): serine/threonine-protein kinase/endoribonuclease IRE1 [K08852; EC 2.7.11.1, 3.1.26.-]
  PEK (113520240): eukaryotic translation initiation factor 2-alpha kinase 3 [K08860; EC 2.7.11.1]
  113520366: microtubule-associated protein 1 light chain [K10435]
  Bruce (113518691): baculoviral IAP repeat-containing protein 6 isoform X1 [K10586; EC 2.3.2.23]
  113509083: high mobility group protein DSP1-like isoform X1 [K10802]
  113518445: protein ref(2)P-like isoform X1 [K14381]
  BNIP3 (113514457): BCL2/adenovirus E1B 19 kDa protein-interacting protein 3 [K15464]
  chico (113516157): insulin receptor substrate 1 [K16172]
  RagA-B (113522490): Ras-related GTP-binding protein A/B [K16185]
  RagC-D (113518358): Ras-related GTP-binding protein C/D [K16186]
  Gcn2 (113511351): eukaryotic translation initiation factor 2-alpha kinase 4 [K16196; EC 2.7.11.1]
  Atg17 (113517106): RB1-inducible coiled-coil protein 1 [K17589]
  Tap42 (113518098): immunoglobulin-binding protein 1 [K17606]
  Atg10 (113522142): ubiquitin-like-conjugating enzyme ATG10 [K17888]
  Atg14 (113519509): beclin 1-associated autophagy-related key regulator [K17889]
  Atg16 (113519027): autophagy-related protein 16-1 [K17890]
  113517998: autophagy-related protein 2 [K17906]
  Atg9 (113517055): autophagy-related protein 9 [K17907]
  113514029: autophagy-related protein 18 [K17908]
  113516967: activating molecule in BECN1-regulated autophagy protein 1 [K17985]
  113515241: myotubularin-related protein 3/4 [K18082; EC 3.1.3.48, 3.1.3.64, 3.1.3.95]
  Atg101 (113520606): autophagy-related protein 101 [K19730]
  Vps11 (113516235): vacuolar protein sorting-associated protein 11 [K20179]
  Vps16A (113519053): vacuolar protein sorting-associated protein 16 [K20180]
  dor (113513921): vacuolar protein sorting-associated protein 18 [K20181]
  car (113514137): vacuolar protein sorting-associated protein 33A [K20182]
  Vps39 (113512828): Vam6/Vps39-like protein vacuolar protein sorting-associated protein 39 [K20183]
  lt (113515835): vacuolar protein sorting-associated protein 41 [K20184]
  Spt20 (113523525): transcription factor SPT20 homolog [K21245]
  113509626: nuclear receptor-binding factor 2 [K21246]
  Tango5 (113514981): vacuole membrane protein 1 [K21248]
  Uvrag (113523249): UV radiation resistance-associated gene protein [K21249]
  bchs (113512547): WD repeat and FYVE domain-containing protein 3 [K22262]
  113522820: pleckstrin homology domain-containing family M member 1 [K23282]
  116412758: ectopic P granules protein 5 [K23883]
  Grasp65 (113517454): Golgi reassembly-stacking protein [K26797]

The pathway described above: Autophagy - animal - Galleria mellonella (greater wax moth)
KEGG pathway gmw04140
Class: Cellular Processes > Transport and catabolism
